L-methionine biosynthesis via de novo pathway in Hoylesella enoeca

Class: Amino-acid biosynthesis. Proteins placed by automatic annotation (unreviewed entries).

Sub-pathway: L-homoserine from L-aspartate
Step 1 of 3: aspartate kinase (EC 2.7.2.4). Genes: AS203_05690 (A0A0S2KK20)
  L-aspartate + ATP = 4-phospho-L-aspartate + ADP [RHEA:23776]
Step 1 of 3: aspartate kinase (EC 2.7.2.4); homoserine dehydrogenase (EC 1.1.1.3). Genes: AS203_03935 (A0A0S2KJ82)
  L-aspartate + ATP = 4-phospho-L-aspartate + ADP [RHEA:23776]
  L-homoserine + NAD(+) = L-aspartate 4-semialdehyde + NADH + H(+) [RHEA:15757]
  L-homoserine + NADP(+) = L-aspartate 4-semialdehyde + NADPH + H(+) [RHEA:15761]
Step 2 of 3: aspartate-semialdehyde dehydrogenase (EC 1.2.1.11). Genes: asd (AS203_04745, A0A0S2KJI0)
  L-aspartate 4-semialdehyde + phosphate + NADP(+) = 4-phospho-L-aspartate + NADPH + H(+) [RHEA:24284]

Sub-pathway: O-acetyl-L-homoserine from L-homoserine
Step 1 of 1: homoserine O-acetyltransferase (EC 2.3.1.31). Genes: metAA (AS203_08870, A0A0S2KLL1)
  L-homoserine + acetyl-CoA = O-acetyl-L-homoserine + CoA [RHEA:13701]
